One subsystem of Path2Models BMID000000140701, a genome-scale metabolic model of Drosophila yakuba: 9 reactions and 11 genes.
The model assigns no subsystems; reactions are grouped by the KEGG pathway of their KEGG reaction, so a group may be only a fragment of its pathway. Arrows are two-way because the pipeline did not curate directions.

reaction | equation | compartment | EC | gene rule | PMID
Hydrogen selenide:NADP+ oxidoreductase | 2 H(+) + 3 H2O + 3 NADP(+) + hydrogen selenide <-> 5 H(+) + selenous acid + 3 NADPH | intracellular | 1.8.1.2, 1.8.1.9 | Trxr1 or Trxr2 | -
ATP:selenide, water phosphotransferase | H2O + ATP + hydrogen selenide <-> H(+) + selenophosphate + AMP + phosphate | intracellular | 2.7.9.3 | Sps1 or Sps2 | -
selenophosphate:O-phospho-L-seryl-tRNA(Sec) selenium transferase | selenophosphate + H2O + O-Phosphoseryl-tRNA(Sec) <-> 2 phosphate + L-selenocysteinyl-tRNA(Sec) | intracellular | 2.9.1.2 | LOC6537491 | -
L-methionine:methylselenopyruvate aminotransferase | Se-methyl-L-selenocysteine zwitterion + 4-methylthio-2-oxobutanoate <-> Methylselenopyruvate + L-methionine zwitterion | intracellular | 2.6.1.- | Kyat | -
L-seryl-tRNA(Sec) kinase | ATP + L-seryl-tRNA(Sec) <-> O-Phosphoseryl-tRNA(Sec) + ADP | intracellular | 2.7.1.164 | Dyak_GE17373 | -
Selenomethionine methanethiol-lyase (deaminating) | NH4(+) + 2-oxobutanoate + methylselenol <-> L-selenomethionine + H2O | intracellular | 4.4.1.1, 4.4.1.11 | Cth | -
Selenomethionine:tRNAMet ligase (AMP-forming) | diphosphate(3-) + AMP + Sem-tRNA(Met) <-> L-selenomethionine + ATP + tRNA(Met) | intracellular | 6.1.1.10 | MetRS-m or MetRS | -
ATP:selenate adenylyltransferase | 2 H(+) + selenic acid + ATP <-> 2 H(+) + diphosphate(3-) + adenosine 5'-phosphoselenate | intracellular | 2.7.7.4 | Papss | -
methaneselenol:NADP+ oxidoreductase | 2 H2O + 2 NADP(+) + methylselenol <-> 2 H(+) + Methylselenic acid + 2 NADPH | intracellular | 1.8.1.9 | Trxr1 or Trxr2 | -

Subsystem: Selenocompound metabolism